Valine, leucine and isoleucine biosynthesis - Defluviitoga tunisiensis
KEGG pathway dtn00290
Organism: Defluviitoga tunisiensis (Prokaryotes > Bacteria > Thermotogota > Defluviitoga)
Derived from the reference map by orthology, which does not show that the pathway is active here.
Class: Metabolism > Amino acid metabolism

## Valine/isoleucine biosynthesis, pyruvate => valine / 2-oxobutanoate => isoleucine (module M00019, complete in this genome)
(1) Pyruvate => (S)-2-Acetolactate. (S)-2-Acetolactate + CO2 <=> 2 Pyruvate (R00226, EC 2.2.1.6). Catalysed by acetolactate synthase I/II/III large subunit: ilvB (DTL3_1468); acetolactate synthase I/III small subunit: DTL3_1469.
(2) (S)-2-Acetolactate <=> 3-Hydroxy-3-methyl-2-oxobutanoic acid (R05071, EC 1.1.1.86). Catalysed by ketol-acid reductoisomerase: ilvC (DTL3_1470).
(3) 3-Hydroxy-3-methyl-2-oxobutanoic acid <=> (R)-2,3-Dihydroxy-3-methylbutanoate. (R)-2,3-Dihydroxy-3-methylbutanoate + NADP+ <=> 3-Hydroxy-3-methyl-2-oxobutanoic acid + NADPH + H+ (R04440, EC 1.1.1.86). Catalysed by ketol-acid reductoisomerase: ilvC.
- Alternative to steps 2-3: (S)-2-Acetolactate => (R)-2,3-Dihydroxy-3-methylbutanoate. (R)-2,3-Dihydroxy-3-methylbutanoate + NADP+ <=> (S)-2-Acetolactate + NADPH + H+ (R04439, EC 1.1.1.86). Catalysed by ketol-acid reductoisomerase: ilvC.
(4) (R)-2,3-Dihydroxy-3-methylbutanoate => 3-Methyl-2-oxobutanoic acid. (R)-2,3-Dihydroxy-3-methylbutanoate <=> 3-Methyl-2-oxobutanoic acid + H2O (R04441, EC 4.2.1.9). Catalysed by dihydroxy-acid dehydratase: ilvD (DTL3_1467).
(5) 3-Methyl-2-oxobutanoic acid => L-Valine. L-Valine + 2-Oxoglutarate <=> 3-Methyl-2-oxobutanoic acid + L-Glutamate (R01214, EC 2.6.1.42). Catalysed by branched-chain amino acid aminotransferase: DTL3_1808.
(6) New starting compound: 2-Oxobutanoate => (S)-2-Aceto-2-hydroxybutanoate. Pyruvate + 2-Oxobutanoate <=> (S)-2-Aceto-2-hydroxybutanoate + CO2 (R08648, EC 2.2.1.6). Catalysed by acetolactate synthase I/II/III large subunit: ilvB; acetolactate synthase I/III small subunit: DTL3_1469.
(7) (S)-2-Aceto-2-hydroxybutanoate <=> (R)-3-Hydroxy-3-methyl-2-oxopentanoate (R05069, EC 1.1.1.86). Catalysed by ketol-acid reductoisomerase: ilvC.
(8) (R)-3-Hydroxy-3-methyl-2-oxopentanoate <=> (R)-2,3-Dihydroxy-3-methylpentanoate. (R)-2,3-Dihydroxy-3-methylpentanoate + NADP+ <=> (R)-3-Hydroxy-3-methyl-2-oxopentanoate + NADPH + H+ (R05068, EC 1.1.1.86). Catalysed by ketol-acid reductoisomerase: ilvC.
(9) (R)-2,3-Dihydroxy-3-methylpentanoate => (S)-3-Methyl-2-oxopentanoic acid. (R)-2,3-Dihydroxy-3-methylpentanoate <=> (S)-3-Methyl-2-oxopentanoic acid + H2O (R05070, EC 4.2.1.9). Catalysed by dihydroxy-acid dehydratase: ilvD.
(10) (S)-3-Methyl-2-oxopentanoic acid => L-Isoleucine. L-Isoleucine + 2-Oxoglutarate <=> (S)-3-Methyl-2-oxopentanoic acid + L-Glutamate (R02199, EC 2.6.1.42). Catalysed by branched-chain amino acid aminotransferase: DTL3_1808.

## Leucine biosynthesis, 2-oxoisovalerate => 2-oxoisocaproate (module M00432, complete in this genome)
(1) 3-Methyl-2-oxobutanoic acid + Acetyl-CoA => alpha-Isopropylmalate. alpha-Isopropylmalate + CoA <=> Acetyl-CoA + 3-Methyl-2-oxobutanoic acid + H2O (R01213, EC 2.3.3.13). Catalysed by 2-isopropylmalate synthase: leuA (DTL3_1471), DTL3_1475.
(2) alpha-Isopropylmalate <=> (2R,3S)-3-Isopropylmalate. alpha-Isopropylmalate <=> 2-Isopropylmaleate + H2O (R03968, EC 4.2.1.33). Catalysed by 3-isopropylmalate/(R)-2-methylmalate dehydratase large subunit: leuC1 (DTL3_1458), leuC (DTL3_1472); 3-isopropylmalate/(R)-2-methylmalate dehydratase small subunit: DTL3_1457, leuD (DTL3_1473). Then: (2R,3S)-3-Isopropylmalate <=> 2-Isopropylmaleate + H2O (R04001, EC 4.2.1.33). Catalysed by 3-isopropylmalate/(R)-2-methylmalate dehydratase large subunit: leuC1, leuC; 3-isopropylmalate/(R)-2-methylmalate dehydratase small subunit: DTL3_1457, leuD.
(3) (2R,3S)-3-Isopropylmalate => 4-Methyl-2-oxopentanoate. (2R,3S)-3-Isopropylmalate + NAD+ <=> (2S)-2-Isopropyl-3-oxosuccinate + NADH + H+ (R04426, EC 1.1.1.85). Catalysed by 3-isopropylmalate dehydrogenase: leuB (DTL3_1474). Then: 4-Methyl-2-oxopentanoate + CO2 <=> (2S)-2-Isopropyl-3-oxosuccinate (R01652). Non-enzymatic.

## Isoleucine biosynthesis, pyruvate => 2-oxobutanoate (module M00535, partly present)
(1) Pyruvate => (R)-2-Methylmalate. Reaction R07399. No gene is listed for this step.
(2) (R)-2-Methylmalate => 2-Methylmaleate. (R)-2-Methylmalate <=> 2-Methylmaleate + H2O (R03896, EC 4.2.1.35). Catalysed by 3-isopropylmalate/(R)-2-methylmalate dehydratase large subunit: leuC1, leuC; 3-isopropylmalate/(R)-2-methylmalate dehydratase small subunit: DTL3_1457, leuD.
(3) 2-Methylmaleate => D-erythro-3-Methylmalate. 2-Methylmaleate + H2O <=> D-erythro-3-Methylmalate (R03898, EC 4.2.1.35). Catalysed by 3-isopropylmalate/(R)-2-methylmalate dehydratase large subunit: leuC1, leuC; 3-isopropylmalate/(R)-2-methylmalate dehydratase small subunit: DTL3_1457, leuD.
(4) D-erythro-3-Methylmalate => 2-Oxobutanoate. 2-Oxobutanoate + CO2 + NADH + H+ <=> D-erythro-3-Methylmalate + NAD+ (R00994, EC 1.1.1.85). Catalysed by 3-isopropylmalate dehydrogenase: leuB.

## Further reactions
- 3-Methyl-2-oxobutanoic acid => L-Valine. L-Valine + H2O + NAD+ <=> 3-Methyl-2-oxobutanoic acid + Ammonia + NADH + H+ (R01434, EC 1.4.1.9). Catalysed by leucine dehydrogenase: ldh3 (DTL3_1566).
- (S)-3-Methyl-2-oxopentanoic acid => L-Isoleucine. L-Isoleucine + NAD+ + H2O <=> (S)-3-Methyl-2-oxopentanoic acid + Ammonia + NADH + H+ (R02196, EC 1.4.1.9). Catalysed by leucine dehydrogenase: ldh3.
- L-Leucine <=> 4-Methyl-2-oxopentanoate. L-Leucine + H2O + NAD+ <=> 4-Methyl-2-oxopentanoate + Ammonia + NADH + H+ (R01088, EC 1.4.1.9). Catalysed by leucine dehydrogenase: ldh3.
- L-Leucine <=> 4-Methyl-2-oxopentanoate. L-Leucine + 2-Oxoglutarate <=> 4-Methyl-2-oxopentanoate + L-Glutamate (R01090, EC 2.6.1.42). Catalysed by branched-chain amino acid aminotransferase: DTL3_1808.

## Modules complete in this genome
- Valine/isoleucine biosynthesis, pyruvate => valine / 2-oxobutanoate => isoleucine (M00019)
- Leucine biosynthesis, 2-oxoisovalerate => 2-oxoisocaproate (M00432)
